Organism: Maribacter cobaltidurans. Proteins placed by automatic annotation (unreviewed entries).

Sub-pathway: D-glyceraldehyde 3-phosphate and glycerone phosphate from D-glucose
Step 2 of 4: glucose-6-phosphate isomerase (EC 5.3.1.9). Genes: pgi (CJ263_09450, A0A223V5N6)
  alpha-D-glucose 6-phosphate = beta-D-fructose 6-phosphate [RHEA:11816]
Step 3 of 4: 6-phosphofructokinase (EC 2.7.1.11). Genes: pfkA (CJ263_00695, A0A223V0P5)
  beta-D-fructose 6-phosphate + ATP = beta-D-fructose 1,6-bisphosphate + ADP + H(+) [RHEA:16109]
Step 4 of 4: fructose-bisphosphate aldolase (EC 4.1.2.13). Genes: CJ263_13730 (A0A223V7B9)
  beta-D-fructose 1,6-bisphosphate = D-glyceraldehyde 3-phosphate + dihydroxyacetone phosphate [RHEA:14729]

Sub-pathway: D-glyceraldehyde 3-phosphate from glycerone phosphate
Step 1 of 1: triose-phosphate isomerase (EC 5.3.1.1). Genes: tpiA (CJ263_02730, A0A223V1D8)
  D-glyceraldehyde 3-phosphate = dihydroxyacetone phosphate [RHEA:18585]

Sub-pathway: pyruvate from D-glyceraldehyde 3-phosphate
Step 2 of 5: phosphoglycerate kinase (EC 2.7.2.3). Genes: pgk (CJ263_08225, A0A223V480)
  (2R)-3-phosphoglycerate + ATP = (2R)-3-phospho-glyceroyl phosphate + ADP [RHEA:14801]
Step 3 of 5: phosphoglycerate mutase (2,3-diphosphoglycerate-dependent) (EC 5.4.2.11); phosphoglycerate mutase (2,3-diphosphoglycerate-independent) (EC 5.4.2.12). Genes: gpmI (CJ263_13855, A0A223V7U6)
  (2R)-2-phosphoglycerate = (2R)-3-phosphoglycerate [RHEA:15901]
Step 4 of 5: phosphopyruvate hydratase (EC 4.2.1.11). Genes: eno (CJ263_03465, A0A223V1V9)
  (2R)-2-phosphoglycerate = phosphoenolpyruvate + H2O [RHEA:10164]
Step 5 of 5: pyruvate kinase (EC 2.7.1.40). Genes: pyk (CJ263_08975, A0A223V4V3)
  pyruvate + ATP = phosphoenolpyruvate + ADP + H(+) [RHEA:18157]

Pathway: glycolysis (carbohydrate degradation) in Maribacter cobaltidurans.
